Organism: Citrus clementina
Source: MapMan bin assignment (PLAZA 5.0)

Component RPC82 (1):
LOC18032691

Component RPC34 (2):
- Ciclev10009494m.g
- LOC18037614 (DNA-directed RNA polymerase III subunit RPC6)

Component RPC31 (2):
- LOC18035893 (DNA-directed RNA polymerase III subunit RPC7)
- LOC18047450 (late secretory pathway protein AVL9)

MapMan bin: RNA biosynthesis > RNA polymerase III-dependent transcription > TFIIIe transcription factor complex
Identifier: 15.4.5
Parent bin: RNA biosynthesis > RNA polymerase III-dependent transcription
Child terms with annotated genes: RNA biosynthesis > RNA polymerase III-dependent transcription > TFIIIe transcription factor complex > component RPC82 (1); RNA biosynthesis > RNA polymerase III-dependent transcription > TFIIIe transcription factor complex > component RPC34 (2); RNA biosynthesis > RNA polymerase III-dependent transcription > TFIIIe transcription factor complex > component RPC31 (2)
